Aminobenzoate degradation - Maribacter cobaltidurans
KEGG pathway marb00627
Organism: Maribacter cobaltidurans (Prokaryotes > Bacteria > Bacteroidota > Maribacter)
Projected from a reference pathway through KEGG orthologs, so not all of it need apply to this organism.
Class: Metabolism > Xenobiotics biodegradation and metabolism

## Reactions
- Vanillate => 3,4-Dihydroxybenzoate. Vanillate + Oxygen + NADH + H+ <=> 3,4-Dihydroxybenzoate + NAD+ + H2O + Formaldehyde (R05274, EC 1.14.13.82). Catalysed by vanillate monooxygenase: CJ263_16380; vanillate monooxygenase ferredoxin subunit: CJ263_16385.
- Benzamide => Benzoate. Benzamide + H2O <=> Benzoate + Ammonia (R05590, EC 3.5.1.4). Catalysed by amidase: CJ263_14645.
